Organism: Lederbergia lenta. Proteins placed by automatic annotation (unreviewed entries).

Sub-pathway: CoA from (R)-pantothenate
Step 1 of 5: pantothenate kinase (EC 2.7.1.33). Genes: coaX (NCTC4824_00081, A0A2X4VK06)
  (R)-pantothenate + ATP = (R)-4'-phosphopantothenate + ADP + H(+) [RHEA:16373]
Step 3 of 5: phosphopantothenoylcysteine decarboxylase (EC 4.1.1.36); phosphopantothenate--cysteine ligase (CTP) (EC 6.3.2.5). Genes: coaBC (NCTC4824_02716, A0A2X4Z7Z7)
  N-[(R)-4-phosphopantothenoyl]-L-cysteine + H(+) = (R)-4'-phosphopantetheine + CO2 [RHEA:16793]
  (R)-4'-phosphopantothenate + L-cysteine + CTP = N-[(R)-4-phosphopantothenoyl]-L-cysteine + CMP + diphosphate + H(+) [RHEA:19397]
Step 4 of 5: pantetheine-phosphate adenylyltransferase (EC 2.7.7.3). Genes: coaD (NCTC4824_02775, A0A2X4WBU7)
  (R)-4'-phosphopantetheine + ATP + H(+) = 3'-dephospho-CoA + diphosphate [RHEA:19801]
Step 5 of 5: dephospho-CoA kinase (EC 2.7.1.24). Genes: coaE (NCTC4824_01407, A0A2X4Z2W0)
  3'-dephospho-CoA + ATP = ADP + CoA + H(+) [RHEA:18245]

Pathway: coenzyme A biosynthesis (cofactor biosynthesis) in Lederbergia lenta.
